Glyoxylate cycle in Thauera propionica

Class: Carbohydrate metabolism. Proteins placed by automatic annotation (unreviewed entries).

Sub-pathway: (S)-malate from isocitrate
Step 2 of 2: malate synthase (EC 2.3.3.9). Genes: glcB (CGK74_11790, A0A235EX92)
  glyoxylate + acetyl-CoA + H2O = (S)-malate + CoA + H(+) [RHEA:18181]
